Clusters of the STRING functional association network
Organism: Dinothrombium tinctorium

Double-strand break repair via nonhomologous end joining, and PBZ domain: B4U79_01980 (Uncharacterized protein); B4U79_09994 (DNA topoisomerase I); B4U79_04732 (DNA ligase); B4U79_05965 (DNA repair protein XRCC1-like isoform X1); B4U79_00749 (DNA polymerase); B4U79_15794 (Aprataxin and PNK-like factor); B4U79_16239 (Bifunctional polynucleotide phosphatase/kinase-like protein); B4U79_08004 (Lactamase_B domain-containing protein); B4U79_10102 (Tyrosyl-DNA phosphodiesterase 1-like protein); B4U79_09614 (DNA ligase); B4U79_06969 (Ku domain-containing protein); B4U79_06916 (DNA ligase); B4U79_05967 (XRCC1-like protein); B4U79_05966 (DNA repair protein XRCC1-like protein); B4U79_14900 (Tyrosyl-DNA phosphodiesterase 1-like protein); B4U79_06526 (DNA ligase); B4U79_05658 (Protein CNPPD1-like protein)
Double-strand break repair via nonhomologous end joining, and Polynucleotide phosphatase activity: B4U79_01980 (Uncharacterized protein); B4U79_05965 (DNA repair protein XRCC1-like isoform X1); B4U79_00749 (DNA polymerase); B4U79_16239 (Bifunctional polynucleotide phosphatase/kinase-like protein); B4U79_08004 (Lactamase_B domain-containing protein); B4U79_09614 (DNA ligase); B4U79_06969 (Ku domain-containing protein); B4U79_06916 (DNA ligase); B4U79_05966 (DNA repair protein XRCC1-like protein); B4U79_06526 (DNA ligase); B4U79_05658 (Protein CNPPD1-like protein)
APEX1-Independent Resolution of AP Sites via the Single Nucleotide Replacement Pathway, and RNA ligase: B4U79_05965 (DNA repair protein XRCC1-like isoform X1); B4U79_00749 (DNA polymerase); B4U79_16239 (Bifunctional polynucleotide phosphatase/kinase-like protein); B4U79_09614 (DNA ligase); B4U79_06916 (DNA ligase); B4U79_05966 (DNA repair protein XRCC1-like protein)
Ku70:Ku80 complex, and Nonhomologous end joining complex: B4U79_01980 (Uncharacterized protein); B4U79_08004 (Lactamase_B domain-containing protein); B4U79_06969 (Ku domain-containing protein); B4U79_06526 (DNA ligase); B4U79_05658 (Protein CNPPD1-like protein)
ECM-receptor interaction, and Type I hemidesmosome assembly: B4U79_06097 (Multiple epidermal growth factor-like domains protein 10); B4U79_16194 (Integrin alpha-4-like protein); B4U79_02035 (Collagen alpha-1(I) chain-like protein); B4U79_12792 (Integrin beta); B4U79_09835 (Laminin subunit beta-1-like protein); B4U79_07934 (Laminin subunit alpha-1-like protein); B4U79_03754 (Integrin beta); B4U79_08241 (Integrin beta); B4U79_09697 (Integrin beta); B4U79_16734 (Integrin alpha pat-2-like protein); B4U79_02481 (Pikachurin-like protein); B4U79_10063 (Tetraspanin); B4U79_04287 (Microtubule-actin cross-linking factor 1-like isoform X28); B4U79_02101 (Integrin beta); B4U79_05676 (Multiple epidermal growth factor-like domains protein 10); B4U79_06655 (Integrin alpha-PS2-like protein); B4U79_16731 (Integrin alpha-PS2-like protein); B4U79_16596 (Integrin alpha-4-like protein); B4U79_09790 (Uncharacterized protein); B4U79_13106 (Integrin alpha-9-like protein); B4U79_03308 (Multiple epidermal growth factor-like domains protein 10); B4U79_13136 (Collagen alpha-5(IV) chain-like protein); B4U79_07936 (Laminin subunit alpha-2-like protein); B4U79_10782 (Ig-like domain-containing protein); B4U79_13405 (Olfactomedin-like protein 2B); B4U79_11201 (Integrin alpha-ps-like protein); B4U79_04131 (Integrin alpha-4-like protein); B4U79_02220 (Tetraspanin); B4U79_09843 (Collagen alpha-3(IX) chain-like isoform X2); B4U79_16135 (Integrin alpha-4-like protein); B4U79_06048 (Cartilage oligomeric matrix protein-like protein); B4U79_04811 (Integrin alpha-ps-like protein); B4U79_13105 (Laminin subunit alpha-2-like protein); B4U79_17674 (Peptidase S72 domain-containing protein); B4U79_04598 (Laminin subunit gamma-1-like protein); B4U79_11945 (Uncharacterized protein); B4U79_07935 (Integrin alpha-9-like protein); B4U79_03616 (Integrin alpha-9-like protein); B4U79_03615 (Integrin alpha-V-like protein); B4U79_09507 (Microtubule-actin cross-linking factor 1-like isoform X28); B4U79_10685 (Integrin beta-PS-like isoform X1); B4U79_00939 (Laminin subunit alpha-like protein); B4U79_03669 (Tensin-like isoform X2); B4U79_15988 (Uncharacterized protein)
Cajal body organization, and UV-damage excision repair: B4U79_03394 (Poly [ADP-ribose] polymerase); B4U79_17116 (Poly [ADP-ribose] polymerase 1-like protein); B4U79_10177 (DNA repair protein complementing XP-G cells-like protein); B4U79_05859 (Caltractin-like isoform X1); B4U79_17464 (DNA repair protein complementing XP-A cells-like protein); B4U79_10809 (DNA repair protein complementing XP-A cells-like protein); B4U79_05238 (Poly(ADP-ribose) glycohydrolase-like isoform X3); B4U79_16965 (Poly [ADP-ribose] polymerase-like protein); B4U79_00398 (Transcription factor Sox-17-alpha-A-like isoform X1); B4U79_00325 (Poly [ADP-ribose] polymerase 1-like protein); B4U79_09772 (Poly [ADP-ribose] polymerase 1-like protein); B4U79_13334 (Poly [ADP-ribose] polymerase); B4U79_04398 (Poly [ADP-ribose] polymerase); B4U79_02091 (PolyA polymerase-like protein); B4U79_07542 (UPF0609 protein C4orf27-like protein); B4U79_06915 (Poly [ADP-ribose] polymerase); B4U79_11836 (DNA excision repair protein ERCC-6-like protein); B4U79_12737 (XPC-like protein isoform b)
UV-damage excision repair, and Transcription elongation from RNA polymerase I promoter: B4U79_10177 (DNA repair protein complementing XP-G cells-like protein); B4U79_05859 (Caltractin-like isoform X1); B4U79_17464 (DNA repair protein complementing XP-A cells-like protein); B4U79_10809 (DNA repair protein complementing XP-A cells-like protein); B4U79_11836 (DNA excision repair protein ERCC-6-like protein); B4U79_12737 (XPC-like protein isoform b)
Cajal body organization: B4U79_17116 (Poly [ADP-ribose] polymerase 1-like protein); B4U79_05238 (Poly(ADP-ribose) glycohydrolase-like isoform X3); B4U79_16965 (Poly [ADP-ribose] polymerase-like protein); B4U79_13334 (Poly [ADP-ribose] polymerase); B4U79_04398 (Poly [ADP-ribose] polymerase); B4U79_02091 (PolyA polymerase-like protein)
Integrin complex, and Laminin, N-terminal: B4U79_16194 (Integrin alpha-4-like protein); B4U79_02035 (Collagen alpha-1(I) chain-like protein); B4U79_12792 (Integrin beta); B4U79_09835 (Laminin subunit beta-1-like protein); B4U79_07934 (Laminin subunit alpha-1-like protein); B4U79_03754 (Integrin beta); B4U79_08241 (Integrin beta); B4U79_09697 (Integrin beta); B4U79_16734 (Integrin alpha pat-2-like protein); B4U79_02481 (Pikachurin-like protein); B4U79_10063 (Tetraspanin); B4U79_04287 (Microtubule-actin cross-linking factor 1-like isoform X28); B4U79_02101 (Integrin beta); B4U79_06655 (Integrin alpha-PS2-like protein); B4U79_16731 (Integrin alpha-PS2-like protein); B4U79_16596 (Integrin alpha-4-like protein); B4U79_09790 (Uncharacterized protein); B4U79_13106 (Integrin alpha-9-like protein); B4U79_13136 (Collagen alpha-5(IV) chain-like protein); B4U79_07936 (Laminin subunit alpha-2-like protein); B4U79_10782 (Ig-like domain-containing protein); B4U79_13405 (Olfactomedin-like protein 2B); B4U79_11201 (Integrin alpha-ps-like protein); B4U79_04131 (Integrin alpha-4-like protein); B4U79_02220 (Tetraspanin); B4U79_09843 (Collagen alpha-3(IX) chain-like isoform X2); B4U79_16135 (Integrin alpha-4-like protein); B4U79_06048 (Cartilage oligomeric matrix protein-like protein); B4U79_04811 (Integrin alpha-ps-like protein); B4U79_13105 (Laminin subunit alpha-2-like protein); B4U79_17674 (Peptidase S72 domain-containing protein); B4U79_04598 (Laminin subunit gamma-1-like protein); B4U79_07935 (Integrin alpha-9-like protein); B4U79_03616 (Integrin alpha-9-like protein); B4U79_03615 (Integrin alpha-V-like protein); B4U79_09507 (Microtubule-actin cross-linking factor 1-like isoform X28); B4U79_10685 (Integrin beta-PS-like isoform X1); B4U79_00939 (Laminin subunit alpha-like protein); B4U79_03669 (Tensin-like isoform X2)
Displacement of DNA glycosylase by APEX1, and DNA dealkylation: B4U79_00062 (Protein VPRBP-like isoform X2); B4U79_15599 (Methylated-DNA--protein-cysteine methyltransferase-like protein); B4U79_15994 (Uracil-DNA glycosylase); B4U79_04891 (DNA-(apurinic or apyrimidinic site) lyase); B4U79_05245 (Putative endonuclease 4-like protein); B4U79_05726 (Uracil-DNA glycosylase); B4U79_04756 (DNA-3-methyladenine glycosylase-like protein); B4U79_06537 (G/T mismatch-specific thymine DNA glycosylase-like protein); NTH1 (Endonuclease III homolog); B4U79_13982 (N-glycosylase/DNA lyase-like protein)
Displacement of DNA glycosylase by APEX1: B4U79_15994 (Uracil-DNA glycosylase); B4U79_04891 (DNA-(apurinic or apyrimidinic site) lyase); B4U79_05245 (Putative endonuclease 4-like protein); B4U79_06537 (G/T mismatch-specific thymine DNA glycosylase-like protein); NTH1 (Endonuclease III homolog)
Integrin complex, and Laminin, N-terminal: B4U79_16194 (Integrin alpha-4-like protein); B4U79_02035 (Collagen alpha-1(I) chain-like protein); B4U79_12792 (Integrin beta); B4U79_09835 (Laminin subunit beta-1-like protein); B4U79_07934 (Laminin subunit alpha-1-like protein); B4U79_03754 (Integrin beta); B4U79_08241 (Integrin beta); B4U79_16734 (Integrin alpha pat-2-like protein); B4U79_02481 (Pikachurin-like protein); B4U79_02101 (Integrin beta); B4U79_06655 (Integrin alpha-PS2-like protein); B4U79_16731 (Integrin alpha-PS2-like protein); B4U79_09790 (Uncharacterized protein); B4U79_13106 (Integrin alpha-9-like protein); B4U79_13136 (Collagen alpha-5(IV) chain-like protein); B4U79_07936 (Laminin subunit alpha-2-like protein); B4U79_10782 (Ig-like domain-containing protein); B4U79_11201 (Integrin alpha-ps-like protein); B4U79_04131 (Integrin alpha-4-like protein); B4U79_09843 (Collagen alpha-3(IX) chain-like isoform X2); B4U79_16135 (Integrin alpha-4-like protein); B4U79_06048 (Cartilage oligomeric matrix protein-like protein); B4U79_04811 (Integrin alpha-ps-like protein); B4U79_13105 (Laminin subunit alpha-2-like protein); B4U79_17674 (Peptidase S72 domain-containing protein); B4U79_04598 (Laminin subunit gamma-1-like protein); B4U79_07935 (Integrin alpha-9-like protein); B4U79_03616 (Integrin alpha-9-like protein); B4U79_00939 (Laminin subunit alpha-like protein); B4U79_03669 (Tensin-like isoform X2)
Mixed, incl. Type IIB DNA topoisomerase, and HORMA domain: B4U79_04672 (Meiotic recombination protein SPO11-like isoform X6); B4U79_10345 (Meiotic recombination protein SPO11-like isoform X1); B4U79_13988 (HORMA domain-containing protein 2-like protein); B4U79_06525 (Pachytene checkpoint protein 2-like protein); B4U79_01716 (Meiotic recombination protein Dmc1-like protein); B4U79_07080 (Meiotic recombination protein SPO11-like isoform X4); B4U79_04316 (Meiotic nuclear division protein 1-like protein); B4U79_14429 (Meiotic nuclear division protein 1 homolog); B4U79_03860 (Homologous-pairing protein 2-like protein); B4U79_18926 (HORMA domain-containing protein)
Mnd1, HTH domain, and HORMA domain: B4U79_10345 (Meiotic recombination protein SPO11-like isoform X1); B4U79_13988 (HORMA domain-containing protein 2-like protein); B4U79_04316 (Meiotic nuclear division protein 1-like protein); B4U79_14429 (Meiotic nuclear division protein 1 homolog); B4U79_03860 (Homologous-pairing protein 2-like protein)
Non-integrin membrane-ECM interactions, and Collagen trimer: B4U79_02035 (Collagen alpha-1(I) chain-like protein); B4U79_12792 (Integrin beta); B4U79_09835 (Laminin subunit beta-1-like protein); B4U79_03754 (Integrin beta); B4U79_08241 (Integrin beta); B4U79_02481 (Pikachurin-like protein); B4U79_02101 (Integrin beta); B4U79_06655 (Integrin alpha-PS2-like protein); B4U79_09790 (Uncharacterized protein); B4U79_13106 (Integrin alpha-9-like protein); B4U79_13136 (Collagen alpha-5(IV) chain-like protein); B4U79_07936 (Laminin subunit alpha-2-like protein); B4U79_11201 (Integrin alpha-ps-like protein); B4U79_04131 (Integrin alpha-4-like protein); B4U79_09843 (Collagen alpha-3(IX) chain-like isoform X2); B4U79_16135 (Integrin alpha-4-like protein); B4U79_06048 (Cartilage oligomeric matrix protein-like protein); B4U79_04811 (Integrin alpha-ps-like protein); B4U79_13105 (Laminin subunit alpha-2-like protein); B4U79_17674 (Peptidase S72 domain-containing protein); B4U79_04598 (Laminin subunit gamma-1-like protein); B4U79_07935 (Integrin alpha-9-like protein); B4U79_00939 (Laminin subunit alpha-like protein); B4U79_03669 (Tensin-like isoform X2)
peptidyl-L-cysteine S-palmitoylation, and Mitotic G1 DNA damage checkpoint signaling: B4U79_12266 (E3 ubiquitin-protein ligase RFWD3-like protein); B4U79_19245 (SWI/SNF-related matrix-associated actin-dependent regulator of chromat); B4U79_12014 (Palmitoyltransferase); B4U79_01666 (Palmitoyltransferase ZDHHC2-like protein); B4U79_00344 (Palmitoyltransferase)
Integrin beta subunit, and Collagen trimer: B4U79_02035 (Collagen alpha-1(I) chain-like protein); B4U79_12792 (Integrin beta); B4U79_03754 (Integrin beta); B4U79_08241 (Integrin beta); B4U79_02101 (Integrin beta); B4U79_06655 (Integrin alpha-PS2-like protein); B4U79_09790 (Uncharacterized protein); B4U79_13136 (Collagen alpha-5(IV) chain-like protein); B4U79_09843 (Collagen alpha-3(IX) chain-like isoform X2); B4U79_06048 (Cartilage oligomeric matrix protein-like protein); B4U79_03669 (Tensin-like isoform X2)
Mixed, incl. Ubiquitin specific protease, conserved site, and Maintenance of DNA methylation: B4U79_01768 (UV-stimulated scaffold protein A-like isoform X1); B4U79_08956 (Cytosine-specific methyltransferase); B4U79_04206 (DNA methyltransferase 3-like protein); B4U79_09821 (Ubiquitin carboxyl-terminal hydrolase); B4U79_11338 (PHD and RING finger domain-containing protein 1-like protein); B4U79_04649 (Tet_JBP domain-containing protein); B4U79_01510 (Ubiquitin carboxyl-terminal hydrolase 7-like protein); B4U79_08041 (mTERF domain-containing protein 1-like protein); B4U79_04304 (Ubiquitin carboxyl-terminal hydrolase); B4U79_00421 (Protein HID1-like protein); B4U79_00041 (Ubiquitin carboxyl-terminal hydrolase 36-like protein); B4U79_11410 (E3 ubiquitin-protein ligase UHRF1-like isoform X3); B4U79_05757 (Ubiquitin carboxyl-terminal hydrolase); B4U79_05442 (Ras GTPase-activating protein-binding-like protein); B4U79_18910 (Ubiquitin carboxyl-terminal hydrolase-like protein 2); B4U79_09549 (Ubiquitin-associated domain-containing protein 1-like isoform X1); B4U79_06214 (Ubiquitin carboxyl-terminal hydrolase); B4U79_04607 (E3 ubiquitin-protein ligase UHRF1-like isoform X3); B4U79_01989 (OTU domain-containing protein 6B-like protein); B4U79_02215 (Josephin domain-containing protein); B4U79_04583 (E3 ubiquitin-protein ligase RNF123-like protein); B4U79_04650 (CXXC-type domain-containing protein); B4U79_10212 (Ubiquitin carboxyl-terminal hydrolase); B4U79_06016 (Ubiquitin carboxyl-terminal hydrolase); B4U79_14701 (Ubiquitin carboxyl-terminal hydrolase); B4U79_14773 (Ubiquitin carboxyl-terminal hydrolase 48-like protein)
Mixed, incl. Ubiquitin specific protease, conserved site, and Josephin: B4U79_01768 (UV-stimulated scaffold protein A-like isoform X1); B4U79_09821 (Ubiquitin carboxyl-terminal hydrolase); B4U79_01510 (Ubiquitin carboxyl-terminal hydrolase 7-like protein); B4U79_08041 (mTERF domain-containing protein 1-like protein); B4U79_04304 (Ubiquitin carboxyl-terminal hydrolase); B4U79_00421 (Protein HID1-like protein); B4U79_00041 (Ubiquitin carboxyl-terminal hydrolase 36-like protein); B4U79_05757 (Ubiquitin carboxyl-terminal hydrolase); B4U79_05442 (Ras GTPase-activating protein-binding-like protein); B4U79_18910 (Ubiquitin carboxyl-terminal hydrolase-like protein 2); B4U79_09549 (Ubiquitin-associated domain-containing protein 1-like isoform X1); B4U79_06214 (Ubiquitin carboxyl-terminal hydrolase); B4U79_01989 (OTU domain-containing protein 6B-like protein); B4U79_02215 (Josephin domain-containing protein); B4U79_04583 (E3 ubiquitin-protein ligase RNF123-like protein); B4U79_10212 (Ubiquitin carboxyl-terminal hydrolase); B4U79_06016 (Ubiquitin carboxyl-terminal hydrolase); B4U79_14701 (Ubiquitin carboxyl-terminal hydrolase); B4U79_14773 (Ubiquitin carboxyl-terminal hydrolase 48-like protein)
Ubiquitin specific protease, conserved site, and Josephin: B4U79_01768 (UV-stimulated scaffold protein A-like isoform X1); B4U79_09821 (Ubiquitin carboxyl-terminal hydrolase); B4U79_01510 (Ubiquitin carboxyl-terminal hydrolase 7-like protein); B4U79_00421 (Protein HID1-like protein); B4U79_00041 (Ubiquitin carboxyl-terminal hydrolase 36-like protein); B4U79_05757 (Ubiquitin carboxyl-terminal hydrolase); B4U79_05442 (Ras GTPase-activating protein-binding-like protein); B4U79_18910 (Ubiquitin carboxyl-terminal hydrolase-like protein 2); B4U79_06214 (Ubiquitin carboxyl-terminal hydrolase); B4U79_01989 (OTU domain-containing protein 6B-like protein); B4U79_02215 (Josephin domain-containing protein); B4U79_10212 (Ubiquitin carboxyl-terminal hydrolase); B4U79_14701 (Ubiquitin carboxyl-terminal hydrolase); B4U79_14773 (Ubiquitin carboxyl-terminal hydrolase 48-like protein)
Mixed, incl. Ubiquitinyl hydrolase, and High-temperature-induced dauer-formation protein: B4U79_01768 (UV-stimulated scaffold protein A-like isoform X1); B4U79_01510 (Ubiquitin carboxyl-terminal hydrolase 7-like protein); B4U79_00421 (Protein HID1-like protein); B4U79_05757 (Ubiquitin carboxyl-terminal hydrolase); B4U79_14773 (Ubiquitin carboxyl-terminal hydrolase 48-like protein)
Collagen network, and EGF-like domain: B4U79_02035 (Collagen alpha-1(I) chain-like protein); B4U79_03754 (Integrin beta); B4U79_06655 (Integrin alpha-PS2-like protein); B4U79_13136 (Collagen alpha-5(IV) chain-like protein); B4U79_09843 (Collagen alpha-3(IX) chain-like isoform X2)
Mixed, incl. Josephin, and Regulation of NF-kappa B signaling: B4U79_00041 (Ubiquitin carboxyl-terminal hydrolase 36-like protein); B4U79_18910 (Ubiquitin carboxyl-terminal hydrolase-like protein 2); B4U79_06214 (Ubiquitin carboxyl-terminal hydrolase); B4U79_01989 (OTU domain-containing protein 6B-like protein); B4U79_02215 (Josephin domain-containing protein)
Mixed, incl. Domain in ubiquitin-specific proteases., and Regulation of mitochondrial transcription: B4U79_08041 (mTERF domain-containing protein 1-like protein); B4U79_04304 (Ubiquitin carboxyl-terminal hydrolase); B4U79_09549 (Ubiquitin-associated domain-containing protein 1-like isoform X1); B4U79_04583 (E3 ubiquitin-protein ligase RNF123-like protein); B4U79_06016 (Ubiquitin carboxyl-terminal hydrolase)
Maintenance of DNA methylation, and C-5 methylation of cytosine: B4U79_08956 (Cytosine-specific methyltransferase); B4U79_04206 (DNA methyltransferase 3-like protein); B4U79_11338 (PHD and RING finger domain-containing protein 1-like protein); B4U79_11410 (E3 ubiquitin-protein ligase UHRF1-like isoform X3); B4U79_04607 (E3 ubiquitin-protein ligase UHRF1-like isoform X3)
SNARE complex, and COPI vesicle coat: B4U79_01520 (Vesicle transport protein USE1-like protein); B4U79_00232 (Coatomer subunit beta); B4U79_16573 (Peptidylprolyl isomerase); B4U79_09781 (Golgi SNAP receptor complex member 1-like isoform X4); B4U79_00647 (Coatomer subunit delta); B4U79_06552 (Syntaxin-like protein); B4U79_14656 (ADP-ribosylation factor 2-like protein); B4U79_14643 (RAD50-interacting protein 1-like protein); B4U79_08110 (Syntaxin-7-like protein); B4U79_07418 (Vesicle coat complex COPI: beta); B4U79_15232 (Syntaxin-16-like protein); B4U79_06654 (Synaptosomal-associated protein 29-like protein); B4U79_06846 (Synaptobrevin YKT6-like protein); B4U79_05275 (ADP-ribosylation factor-like protein 6); B4U79_05266 (Syntaxin-like protein); B4U79_02904 (Syntaxin-8-like protein); B4U79_18995 (Syntaxin-17-like protein); B4U79_17290 (Uncharacterized protein); B4U79_04751 (Coatomer subunit gamma); B4U79_12469 (Protein required for fusion of vesicles in vesicular transport: alpha-); B4U79_01600 (BET1-like protein); B4U79_03032 (Vesicle-fusing ATPase 2-like protein); B4U79_08608 (Syntaxin-6-like isoform X1); B4U79_03544 (Synaptobrevin-like protein 2); B4U79_02498 (Transmembrane emp24 domain-containing protein 7-like protein); B4U79_07587 (Coatomer subunit alpha); B4U79_15595 (Golgi SNAP receptor complex member 2-like protein); B4U79_06357 (Syntaxin-like protein); B4U79_05949 (General vesicular transport factor p115-like isoform X1); B4U79_16329 (Peptidylprolyl isomerase); B4U79_16203 (V-SNARE-like protein); B4U79_16161 (Uncharacterized protein); B4U79_06025 (ER lumen protein-retaining receptor); B4U79_10101 (Vesicle transport through interaction with t-SNAREs 1B-like protein); B4U79_12110 (Synaptobrevin-like protein 1); B4U79_12153 (Vesicle-trafficking protein SEC22b-like protein); B4U79_10089 (Syntaxin-7-like protein); B4U79_11306 (Syntaxin-7-like protein); B4U79_03993 (Coatomer subunit beta-like protein); B4U79_06989 (ADP-ribosylation factor GTPase-activating protein 1-like protein); B4U79_05492 (Sec1 family domain-containing protein 1-like protein); B4U79_14642 (RAD50-interacting protein 1-like isoform X4); B4U79_10672 (Transmembrane emp24 domain-containing protein-like protein); B4U79_10393 (Golgi-specific brefeldin A-resistance guanine nucleotide exchange fact); B4U79_12928 (Ribosomal protein S6 kinase delta-1-like protein); B4U79_11116 (Syntaxin-18-like protein); B4U79_05409 (Coatomer subunit zeta); B4U79_08952 (Gamma-soluble NSF attachment-like protein); B4U79_09363 (Transmembrane emp24 domain-containing protein bai-like protein); B4U79_13490 (Sodium-dependent nutrient amino acid transporter 1-like protein); B4U79_07560 (Uncharacterized protein); B4U79_14569 (Non-specific serine/threonine protein kinase); B4U79_14797 (Syntaxin-6-like isoform X2); B4U79_00581 (Golgi reassembly-stacking protein 2-like protein); B4U79_11827 (BET1-like protein); B4U79_08256 (ADP-ribosylation factor GTPase-activating protein 2-like protein); B4U79_13061 (Coatomer subunit epsilon)
SNARE complex, and Golgi vesicle docking: B4U79_16573 (Peptidylprolyl isomerase); B4U79_09781 (Golgi SNAP receptor complex member 1-like isoform X4); B4U79_06552 (Syntaxin-like protein); B4U79_08110 (Syntaxin-7-like protein); B4U79_15232 (Syntaxin-16-like protein); B4U79_06654 (Synaptosomal-associated protein 29-like protein); B4U79_06846 (Synaptobrevin YKT6-like protein); B4U79_05266 (Syntaxin-like protein); B4U79_02904 (Syntaxin-8-like protein); B4U79_18995 (Syntaxin-17-like protein); B4U79_17290 (Uncharacterized protein); B4U79_12469 (Protein required for fusion of vesicles in vesicular transport: alpha-); B4U79_01600 (BET1-like protein); B4U79_03032 (Vesicle-fusing ATPase 2-like protein); B4U79_08608 (Syntaxin-6-like isoform X1); B4U79_03544 (Synaptobrevin-like protein 2); B4U79_15595 (Golgi SNAP receptor complex member 2-like protein); B4U79_06357 (Syntaxin-like protein); B4U79_05949 (General vesicular transport factor p115-like isoform X1); B4U79_16329 (Peptidylprolyl isomerase); B4U79_16203 (V-SNARE-like protein); B4U79_16161 (Uncharacterized protein); B4U79_10101 (Vesicle transport through interaction with t-SNAREs 1B-like protein); B4U79_12110 (Synaptobrevin-like protein 1); B4U79_12153 (Vesicle-trafficking protein SEC22b-like protein); B4U79_10089 (Syntaxin-7-like protein); B4U79_11306 (Syntaxin-7-like protein); B4U79_05492 (Sec1 family domain-containing protein 1-like protein); B4U79_08952 (Gamma-soluble NSF attachment-like protein); B4U79_13490 (Sodium-dependent nutrient amino acid transporter 1-like protein); B4U79_07560 (Uncharacterized protein); B4U79_14797 (Syntaxin-6-like isoform X2); B4U79_00581 (Golgi reassembly-stacking protein 2-like protein); B4U79_11827 (BET1-like protein)
SNARE, and Vesicle fusion to plasma membrane: B4U79_06552 (Syntaxin-like protein); B4U79_08110 (Syntaxin-7-like protein); B4U79_15232 (Syntaxin-16-like protein); B4U79_06654 (Synaptosomal-associated protein 29-like protein); B4U79_05266 (Syntaxin-like protein); B4U79_02904 (Syntaxin-8-like protein); B4U79_18995 (Syntaxin-17-like protein); B4U79_12469 (Protein required for fusion of vesicles in vesicular transport: alpha-); B4U79_08608 (Syntaxin-6-like isoform X1); B4U79_03544 (Synaptobrevin-like protein 2); B4U79_06357 (Syntaxin-like protein); B4U79_16203 (V-SNARE-like protein); B4U79_10101 (Vesicle transport through interaction with t-SNAREs 1B-like protein); B4U79_12110 (Synaptobrevin-like protein 1); B4U79_13490 (Sodium-dependent nutrient amino acid transporter 1-like protein)
